Organism: Novosphingobium resinovorum. Proteins placed by automatic annotation (unreviewed entries).

Sub-pathway: L-isoleucine from 2-oxobutanoate
Step 1 of 4: acetolactate synthase (EC 2.2.1.6). Genes: BES08_04370 (A0A031K0F6), BES08_04365 (A0A1D8A8S5)
  2 pyruvate + H(+) = (2S)-2-acetolactate + CO2 [RHEA:25249]
Step 2 of 4: ketol-acid reductoisomerase (NADP(+)) (EC 1.1.1.86); ketol-acid reductoisomerase [NAD(P)(+)] (EC 1.1.1.383). Genes: ilvC (BES08_04375, A0A031K2I6)
  (2R)-2,3-dihydroxy-3-methylbutanoate + NADP(+) = (2S)-2-acetolactate + NADPH + H(+) [RHEA:22068]
  (2R,3R)-2,3-dihydroxy-3-methylpentanoate + NADP(+) = (S)-2-ethyl-2-hydroxy-3-oxobutanoate + NADPH + H(+) [RHEA:13493]
Step 3 of 4: dihydroxy-acid dehydratase (EC 4.2.1.9). Genes: ilvD (BES08_01990, A0A031K5X3)
  (2R,3R)-2,3-dihydroxy-3-methylpentanoate = (S)-3-methyl-2-oxopentanoate + H2O [RHEA:27694]
  (2R)-2,3-dihydroxy-3-methylbutanoate = 3-methyl-2-oxobutanoate + H2O [RHEA:24809]
Step 4 of 4: branched-chain-amino-acid transaminase (EC 2.6.1.42). Genes: BES08_08080 (A0A1D8A3K6)
  L-valine + 2-oxoglutarate = 3-methyl-2-oxobutanoate + L-glutamate [RHEA:24813]
  L-leucine + 2-oxoglutarate = 4-methyl-2-oxopentanoate + L-glutamate [RHEA:18321]
  L-isoleucine + 2-oxoglutarate = (S)-3-methyl-2-oxopentanoate + L-glutamate [RHEA:24801]

Pathway: L-isoleucine biosynthesis (amino-acid biosynthesis) in Novosphingobium resinovorum.
